A KEGG organism pathway
Organism: Anaeromyxobacter paludicola (Prokaryotes > Bacteria > Myxococcota > Anaeromyxobacter)
Genes are placed on KEGG's reference pathway by orthology. The organism may not use every step.

Reactions:
Formaldehyde => Formate. Formaldehyde + NAD+ + H2O <=> Formate + NADH + H+ (R00604, EC 1.2.1.46). Catalysed by glutathione-independent formaldehyde dehydrogenase: AMPC_39210.
Chloroacetaldehyde => Chloroacetic acid. Chloroacetaldehyde + NAD+ + H2O <=> Chloroacetic acid + NADH + H+ (R05286, EC 1.2.1.3). Catalysed by aldehyde dehydrogenase (NAD+): AMPC_19070.
trans-3-Chloro-2-propene-1-ol => trans-3-Chloroallyl aldehyde. trans-3-Chloro-2-propene-1-ol + NAD+ <=> trans-3-Chloroallyl aldehyde + NADH + H+ (R05233, EC 1.1.1.1). Catalysed by alcohol dehydrogenase: AMPC_38620.
trans-3-Chloroallyl aldehyde => trans-3-Chloroacrylic acid. trans-3-Chloroallyl aldehyde + H2O <=> trans-3-Chloroacrylic acid + 2 H+ (R05237, EC 1.2.1.3). Catalysed by aldehyde dehydrogenase (NAD+): AMPC_19070.
cis-3-Chloro-2-propene-1-ol => cis-3-Chloroallyl aldehyde. cis-3-Chloro-2-propene-1-ol + NAD+ <=> cis-3-Chloroallyl aldehyde + NADH + H+ (R05234, EC 1.1.1.1). Catalysed by alcohol dehydrogenase: AMPC_38620.
cis-3-Chloroallyl aldehyde => cis-3-Chloroacrylic acid. cis-3-Chloroallyl aldehyde + H2O <=> cis-3-Chloroacrylic acid + 2 H+ (R05238, EC 1.2.1.3). Catalysed by aldehyde dehydrogenase (NAD+): AMPC_19070.
Acetylene => Ethylene. Acetylene + Reduced ferredoxin + 2 H+ + ATP + H2O <=> Ethylene + Oxidized ferredoxin + ADP + Orthophosphate (R05496, EC 1.18.6.1). Catalysed by nitrogenase molybdenum-iron protein alpha chain: nifD (AMPC_39540); nitrogenase iron protein NifH: nifH (AMPC_39530); nitrogenase molybdenum-iron protein beta chain: nifK (AMPC_39550).

This pathway is Chloroalkane and chloroalkene degradation - Anaeromyxobacter paludicola.
KEGG pathway apau00625
Class: Metabolism > Xenobiotics biodegradation and metabolism
